# Cell wall organisation > hemicellulose > arabinogalactan > biosynthesis > beta-1,3-galactosyltransferase

Organism: Panicum hallii
Source: MapMan bin assignment (PLAZA 5.0)

Genes assigned to this bin (10):
- Pahal.1G046900
- Pahal.1G274600
- Pahal.2G286600
- Pahal.3G146600
- Pahal.3G271500
- Pahal.4G044200
- Pahal.4G320400
- Pahal.5G070900
- Pahal.6G014800
- Pahal.9G178700

Identifier: 21.2.5.1.1
Parent bin: Cell wall organisation > hemicellulose > arabinogalactan > biosynthesis
